# KEGG_PHOSPHORIBOSYLFORMYLGLYCINAMIDINE_CYCLO-LIGASE

Organism: Populus trichocarpa
Source: PlantGSEA

phosphoribosylformylglycinamidine cyclo-ligase

Genes (2):
Potri.002G198600, Potri.014G123000
